Pathway: Glutathione metabolism - Amedibacterium intestinale JCM 30884
KEGG pathway aarg00480
Organism: Amedibacterium intestinale JCM 30884 (Prokaryotes > Bacteria > other Bacillota > Amedibacterium)
Projected from a reference pathway through KEGG orthologs, so not all of it need apply to this organism.
Class: Metabolism > Metabolism of other amino acids

Reactions:
  Cys-Gly => Glycine + L-Cysteine. Cys-Gly + H2O <=> L-Cysteine + Glycine (R00899, EC 3.4.11.1). Catalysed by leucyl aminopeptidase: pepA (Aargi30884_23270).
  R-S-Cysteinylglycine => S-Substituted L-cysteine + Glycine. R-S-Cysteinylglycine + H2O <=> S-Substituted L-cysteine + Glycine (R04951, EC 3.4.11.1). Catalysed by leucyl aminopeptidase: pepA.
  NADP+ => NADPH. 6-Phospho-D-gluconate + NADP+ <=> D-Ribulose 5-phosphate + CO2 + NADPH + H+ (R01528, EC 1.1.1.44). Catalysed by 6-phosphogluconate dehydrogenase: gnd (Aargi30884_14390).
  NADP+ => NADPH. beta-D-Glucose 6-phosphate + NADP+ <=> D-Glucono-1,5-lactone 6-phosphate + NADPH + H+ (R02736, EC 1.1.1.363, 1.1.1.49). Catalysed by glucose-6-phosphate 1-dehydrogenase: zwf (Aargi30884_14380).
